Efferocytosis - Fusarium poae
KEGG pathway fpoa04148
Organism: Fusarium poae (Eukaryotes > Fungi > Ascomycetes > Sordariomycetes)
Genes are placed on KEGG's reference pathway by orthology. The organism may not use every step.
Class: Cellular Processes > Transport and catabolism

[Interactions and regulation (reference wiring, genes placed by orthology)]
  DRS2 binds FPOAC1_003126 [TMEM30].
  DRS2 changes state to Phosphatidylserine.
  YPT5 binds FPOAC1_001984 [VPS3] group (FPOAC1_001984 [VPS3], FPOAC1_000933 [VPS8], FPOAC1_001733 [VPS11], FPOAC1_002688 [VPS16], FPOAC1_008198 [VPS18]).
  FPOAC1_006755 [DUSP2S] inhibits FPOAC1_009382 [ERK]/FPOAC1_013413 [ERK].
  FPOAC1_009382 [ERK]/FPOAC1_013413 [ERK] indirectly induces expression of FPOAC1_001360 [ATP2A]/FPOAC1_013425 [ATP2A].
  FPOAC1_004606 [PQLC2]/FPOAC1_008003 [PQLC2] changes state to L-Arginine.
  FPOAC1_001733 [VPS11] group (FPOAC1_001733 [VPS11], FPOAC1_002688 [VPS16], FPOAC1_008198 [VPS18], FPOAC1_006803 [VPS39], FPOAC1_009046 [VPS41]) binds FPOAC1_008558 [RAB7A].

[Genes]
  FPOAC1_002914: hypothetical protein [K04718; EC 2.7.1.91]
  FPOAC1_009382: hypothetical protein [K04371; EC 2.7.11.24]
  FPOAC1_013413: uncharacterized protein [K04371; EC 2.7.11.24]
  FPOAC1_001360: hypothetical protein [K05853; EC 7.2.2.10]
  FPOAC1_013425: uncharacterized protein [K05853; EC 7.2.2.10]
  HOG1 (FPOAC1_012041): MAPK protein hog1 [K04441; EC 2.7.11.24]
  FPOAC1_006755: hypothetical protein [K04459; EC 3.1.3.16, 3.1.3.48]
  DRS2 (FPOAC1_010472): aminophospholipid translocase [K14802; EC 7.6.2.1]
  FPOAC1_003126: hypothetical protein [K26935]
  RAC1 (FPOAC1_005006): Rho GTPase protein rac1 [K04392]
  YPT5 (FPOAC1_000717): GTPase Ypt5 [K07888]
  FPOAC1_001984: hypothetical protein [K20177]
  FPOAC1_000933: hypothetical protein [K20178]
  FPOAC1_001733: hypothetical protein [K20179]
  FPOAC1_002688: hypothetical protein [K20180]
  FPOAC1_008198: hypothetical protein [K20181]
  FPOAC1_006803: hypothetical protein [K20183]
  FPOAC1_009046: hypothetical protein [K20184]
  FPOAC1_008558: hypothetical protein [K07897; EC 3.6.5.2]
  FPOAC1_004606: hypothetical protein [K23678]
  FPOAC1_008003: hypothetical protein [K23678]
  FPOAC1_006924: hypothetical protein [K01476; EC 3.5.3.1]
  AGA1 (FPOAC1_009713): A-agglutinin attachment subunit precursor [K01476; EC 3.5.3.1]
  SPE1 (FPOAC1_008870): Ornithine decarboxylase [K01581; EC 4.1.1.17]
  FPOAC1_008435: hypothetical protein [K00411; EC 7.1.1.8]
  FPOAC1_004690: hypothetical protein [K01052; EC 3.1.1.13]
